Biosynthesis of secondary metabolites in Tetrapisispora phaffii (part 3 of 5)
Subsystem of ecModel_batch (Yeast-Species-GEMs, ec_Tetrapisispora_phaffii_GEM), a genome-scale metabolic model of Tetrapisispora phaffii. It holds 780 reactions and 260 genes.

- CDP-diacylglycerol (1-16:1, 2-16:1) [endoplasmic reticulum membrane] + L-serine [endoplasmic reticulum membrane] + 0.00017921 prot_I2H1N0 [cytoplasm] → H+ [endoplasmic reticulum membrane] + CMP [endoplasmic reticulum membrane] + phosphatidyl-L-serine (1-16:1, 2-16:1) [endoplasmic reticulum membrane]. PS synthase (1-16:1, 2-16:1), ER membrane (No1), encoded by CHO1 [I2H1N0_TETBL].
- diphosphate [endoplasmic reticulum membrane] + CDP-diacylglycerol (1-16:1, 2-16:1) [endoplasmic reticulum membrane] + 3.1141e-05 prot_I2H774 [cytoplasm] → H+ [endoplasmic reticulum membrane] + phosphatidate (1-16:1, 2-16:1) [endoplasmic reticulum membrane] + CTP [endoplasmic reticulum membrane]. CDP-diacylglycerol synthase (1-16:1, 2-16:1), ER membrane (reversible) (No1), encoded by CDS1 [I2H774_TETBL].
- diglyceride (1-16:0, 2-16:1) + CTP → H+ + phosphatidate (1-16:0, 2-16:1) + CDP in the endoplasmic reticulum membrane. DAG kinase (1-16:0, 2-16:1), ER membrane (EC 2.7.1.174), encoded by DGK1 [I2GYC2_TETBL].
- H2O + phosphatidate (1-16:0, 2-16:1) → phosphate + diglyceride (1-16:0, 2-16:1) in the endoplasmic reticulum membrane. PA phosphatase (1-16:0, 2-16:1), ER membrane (EC 3.1.3.4), encoded by PAH1 [I2GZJ2_TETBL].
- diglyceride (1-16:0, 2-16:1) + CDP-ethanolamine → H+ + CMP + phosphatidylethanolamine (1-16:0, 2-16:1) in the endoplasmic reticulum membrane. ethanolaminephosphotransferase (1-16:0, 2-16:1), ER membrane (EC 2.7.8.1, 2.7.8.2), encoded by EPT1 [YHR123W].
- phosphatidylethanolamine (1-16:0, 2-16:1) + S-adenosyl-L-methionine → pmet_r_2488 in the endoplasmic reticulum membrane. PE methyltransferase (1-16:0, 2-16:1), ER membrane (arm), encoded by CHO2 [I2H099_TETBL] or OPI3 [I2H3B0_TETBL].
- pmet_r_2488 [endoplasmic reticulum membrane] + 3.9683e-05 prot_I2H099 [cytoplasm] → H+ [endoplasmic reticulum membrane] + S-adenosyl-L-homocysteine [endoplasmic reticulum membrane] + phosphatidyl-N-methylethanolamine (1-16:0, 2-16:1) [endoplasmic reticulum membrane]. PE methyltransferase (1-16:0, 2-16:1), ER membrane (No1), encoded by CHO2 [I2H099_TETBL].
- S-adenosyl-L-methionine [endoplasmic reticulum membrane] + phosphatidyl-N-methylethanolamine (1-16:0, 2-16:1) [endoplasmic reticulum membrane] + 3.9683e-05 prot_I2H3B0 [cytoplasm] → H+ [endoplasmic reticulum membrane] + S-adenosyl-L-homocysteine [endoplasmic reticulum membrane] + phosphatidyl-N,N-dimethylethanolamine (1-16:0, 2-16:1) [endoplasmic reticulum membrane]. phosphatidyl-N-methylethanolamine methyltransferase (1-16:0, 2-16:1), ER membrane (No1), encoded by OPI3 [I2H3B0_TETBL].
- S-adenosyl-L-methionine [endoplasmic reticulum membrane] + phosphatidyl-N,N-dimethylethanolamine (1-16:0, 2-16:1) [endoplasmic reticulum membrane] + 3.9683e-05 prot_I2H3B0 [cytoplasm] → H+ [endoplasmic reticulum membrane] + S-adenosyl-L-homocysteine [endoplasmic reticulum membrane] + phosphatidylcholine (1-16:0, 2-16:1) [endoplasmic reticulum membrane]. phosphatidyl-N,N-dimethylethanolamine methyltransferase (1-16:0, 2-16:1), ER membrane (No1), encoded by OPI3 [I2H3B0_TETBL].
- pmet_r_2488 [endoplasmic reticulum membrane] + 3.9683e-05 prot_I2H3B0 [cytoplasm] → H+ [endoplasmic reticulum membrane] + S-adenosyl-L-homocysteine [endoplasmic reticulum membrane] + phosphatidyl-N-methylethanolamine (1-16:0, 2-16:1) [endoplasmic reticulum membrane]. PE methyltransferase (1-16:0, 2-16:1), ER membrane (No2), encoded by OPI3 [I2H3B0_TETBL].
- diglyceride (1-16:0, 2-16:1) + CDP-choline → H+ + CMP + phosphatidylcholine (1-16:0, 2-16:1) in the endoplasmic reticulum membrane. cholinephosphotransferase (1-16:0, 2-16:1), ER membrane (EC 2.7.8.1, 2.7.8.2), encoded by EPT1 [YHR123W] or CPT1 [I2H2E6_TETBL].
- H+ [endoplasmic reticulum membrane] + phosphatidate (1-16:0, 2-16:1) [endoplasmic reticulum membrane] + CTP [endoplasmic reticulum membrane] + 3.1141e-05 prot_I2H774 [cytoplasm] → diphosphate [endoplasmic reticulum membrane] + CDP-diacylglycerol (1-16:0, 2-16:1) [endoplasmic reticulum membrane]. CDP-diacylglycerol synthase (1-16:0, 2-16:1), ER membrane (No1), encoded by CDS1 [I2H774_TETBL].
- CDP-diacylglycerol (1-16:0, 2-16:1) [endoplasmic reticulum membrane] + L-serine [endoplasmic reticulum membrane] + 0.00017921 prot_I2H1N0 [cytoplasm] → H+ [endoplasmic reticulum membrane] + CMP [endoplasmic reticulum membrane] + phosphatidyl-L-serine (1-16:0, 2-16:1) [endoplasmic reticulum membrane]. PS synthase (1-16:0, 2-16:1), ER membrane (No1), encoded by CHO1 [I2H1N0_TETBL].
- diphosphate [endoplasmic reticulum membrane] + CDP-diacylglycerol (1-16:0, 2-16:1) [endoplasmic reticulum membrane] + 3.1141e-05 prot_I2H774 [cytoplasm] → H+ [endoplasmic reticulum membrane] + phosphatidate (1-16:0, 2-16:1) [endoplasmic reticulum membrane] + CTP [endoplasmic reticulum membrane]. CDP-diacylglycerol synthase (1-16:0, 2-16:1), ER membrane (reversible) (No1), encoded by CDS1 [I2H774_TETBL].
- diglyceride (1-18:0, 2-16:1) + CTP → H+ + phosphatidate (1-18:0, 2-16:1) + CDP in the endoplasmic reticulum membrane. DAG kinase (1-18:0, 2-16:1), ER membrane (EC 2.7.1.174), encoded by DGK1 [I2GYC2_TETBL].
- H2O + phosphatidate (1-18:0, 2-16:1) → phosphate + diglyceride (1-18:0, 2-16:1) in the endoplasmic reticulum membrane. PA phosphatase (1-18:0, 2-16:1), ER membrane (EC 3.1.3.4), encoded by PAH1 [I2GZJ2_TETBL].
- diglyceride (1-18:0, 2-16:1) + CDP-ethanolamine → H+ + CMP + phosphatidylethanolamine (1-18:0, 2-16:1) in the endoplasmic reticulum membrane. ethanolaminephosphotransferase (1-18:0, 2-16:1), ER membrane (EC 2.7.8.1, 2.7.8.2), encoded by EPT1 [YHR123W].
- S-adenosyl-L-methionine + phosphatidylethanolamine (1-18:0, 2-16:1) → pmet_r_2490 in the endoplasmic reticulum membrane. PE methyltransferase (1-18:0, 2-16:1), ER membrane (arm), encoded by CHO2 [I2H099_TETBL] or OPI3 [I2H3B0_TETBL].
- 3.9683e-05 prot_I2H099 [cytoplasm] + pmet_r_2490 [endoplasmic reticulum membrane] → H+ [endoplasmic reticulum membrane] + S-adenosyl-L-homocysteine [endoplasmic reticulum membrane] + phosphatidyl-N-methylethanolamine (1-18:0, 2-16:1) [endoplasmic reticulum membrane]. PE methyltransferase (1-18:0, 2-16:1), ER membrane (No1), encoded by CHO2 [I2H099_TETBL].
- S-adenosyl-L-methionine [endoplasmic reticulum membrane] + phosphatidyl-N-methylethanolamine (1-18:0, 2-16:1) [endoplasmic reticulum membrane] + 3.9683e-05 prot_I2H3B0 [cytoplasm] → H+ [endoplasmic reticulum membrane] + S-adenosyl-L-homocysteine [endoplasmic reticulum membrane] + phosphatidyl-N,N-dimethylethanolamine (1-18:0, 2-16:1) [endoplasmic reticulum membrane]. phosphatidyl-N-methylethanolamine methyltransferase (1-18:0, 2-16:1), ER membrane (No1), encoded by OPI3 [I2H3B0_TETBL].
- S-adenosyl-L-methionine [endoplasmic reticulum membrane] + phosphatidyl-N,N-dimethylethanolamine (1-18:0, 2-16:1) [endoplasmic reticulum membrane] + 3.9683e-05 prot_I2H3B0 [cytoplasm] → H+ [endoplasmic reticulum membrane] + S-adenosyl-L-homocysteine [endoplasmic reticulum membrane] + phosphatidylcholine (1-18:0, 2-16:1) [endoplasmic reticulum membrane]. phosphatidyl-N,N-dimethylethanolamine methyltransferase (1-18:0, 2-16:1), ER membrane (No1), encoded by OPI3 [I2H3B0_TETBL].
- 3.9683e-05 prot_I2H3B0 [cytoplasm] + pmet_r_2490 [endoplasmic reticulum membrane] → H+ [endoplasmic reticulum membrane] + S-adenosyl-L-homocysteine [endoplasmic reticulum membrane] + phosphatidyl-N-methylethanolamine (1-18:0, 2-16:1) [endoplasmic reticulum membrane]. PE methyltransferase (1-18:0, 2-16:1), ER membrane (No2), encoded by OPI3 [I2H3B0_TETBL].
- diglyceride (1-18:0, 2-16:1) + CDP-choline → H+ + CMP + phosphatidylcholine (1-18:0, 2-16:1) in the endoplasmic reticulum membrane. cholinephosphotransferase (1-18:0, 2-16:1), ER membrane (EC 2.7.8.1, 2.7.8.2), encoded by EPT1 [YHR123W] or CPT1 [I2H2E6_TETBL].
- H+ [endoplasmic reticulum membrane] + phosphatidate (1-18:0, 2-16:1) [endoplasmic reticulum membrane] + CTP [endoplasmic reticulum membrane] + 3.1141e-05 prot_I2H774 [cytoplasm] → diphosphate [endoplasmic reticulum membrane] + CDP-diacylglycerol (1-18:0, 2-16:1) [endoplasmic reticulum membrane]. CDP-diacylglycerol synthase (1-18:0, 2-16:1), ER membrane (No1), encoded by CDS1 [I2H774_TETBL].
- CDP-diacylglycerol (1-18:0, 2-16:1) [endoplasmic reticulum membrane] + L-serine [endoplasmic reticulum membrane] + 0.00017921 prot_I2H1N0 [cytoplasm] → H+ [endoplasmic reticulum membrane] + CMP [endoplasmic reticulum membrane] + phosphatidyl-L-serine (1-18:0, 2-16:1) [endoplasmic reticulum membrane]. PS synthase (1-18:0, 2-16:1), ER membrane (No1), encoded by CHO1 [I2H1N0_TETBL].
- diphosphate [endoplasmic reticulum membrane] + CDP-diacylglycerol (1-18:0, 2-16:1) [endoplasmic reticulum membrane] + 3.1141e-05 prot_I2H774 [cytoplasm] → H+ [endoplasmic reticulum membrane] + phosphatidate (1-18:0, 2-16:1) [endoplasmic reticulum membrane] + CTP [endoplasmic reticulum membrane]. CDP-diacylglycerol synthase (1-18:0, 2-16:1), ER membrane (reversible) (No1), encoded by CDS1 [I2H774_TETBL].
- diglyceride (1-18:1, 2-16:1) + CTP → H+ + phosphatidate (1-18:1, 2-16:1) + CDP in the endoplasmic reticulum membrane. DAG kinase (1-18:1, 2-16:1), ER membrane (EC 2.7.1.174), encoded by DGK1 [I2GYC2_TETBL].
- H2O + phosphatidate (1-18:1, 2-16:1) → phosphate + diglyceride (1-18:1, 2-16:1) in the endoplasmic reticulum membrane. PA phosphatase (1-18:1, 2-16:1), ER membrane (EC 3.1.3.4), encoded by PAH1 [I2GZJ2_TETBL].
- diglyceride (1-18:1, 2-16:1) + CDP-ethanolamine → H+ + CMP + phosphatidylethanolamine (1-18:1, 2-16:1) in the endoplasmic reticulum membrane. ethanolaminephosphotransferase (1-18:1, 2-16:1), ER membrane (EC 2.7.8.1, 2.7.8.2), encoded by EPT1 [YHR123W].
- S-adenosyl-L-methionine + phosphatidylethanolamine (1-18:1, 2-16:1) → pmet_r_2491 in the endoplasmic reticulum membrane. PE methyltransferase (1-18:1, 2-16:1), ER membrane (arm), encoded by CHO2 [I2H099_TETBL] or OPI3 [I2H3B0_TETBL].
- 3.9683e-05 prot_I2H099 [cytoplasm] + pmet_r_2491 [endoplasmic reticulum membrane] → H+ [endoplasmic reticulum membrane] + S-adenosyl-L-homocysteine [endoplasmic reticulum membrane] + phosphatidyl-N-methylethanolamine (1-18:1, 2-16:1) [endoplasmic reticulum membrane]. PE methyltransferase (1-18:1, 2-16:1), ER membrane (No1), encoded by CHO2 [I2H099_TETBL].
- S-adenosyl-L-methionine [endoplasmic reticulum membrane] + phosphatidyl-N-methylethanolamine (1-18:1, 2-16:1) [endoplasmic reticulum membrane] + 3.9683e-05 prot_I2H3B0 [cytoplasm] → H+ [endoplasmic reticulum membrane] + S-adenosyl-L-homocysteine [endoplasmic reticulum membrane] + phosphatidyl-N,N-dimethylethanolamine (1-18:1, 2-16:1) [endoplasmic reticulum membrane]. phosphatidyl-N-methylethanolamine methyltransferase (1-18:1, 2-16:1), ER membrane (No1), encoded by OPI3 [I2H3B0_TETBL].
- S-adenosyl-L-methionine [endoplasmic reticulum membrane] + phosphatidyl-N,N-dimethylethanolamine (1-18:1, 2-16:1) [endoplasmic reticulum membrane] + 3.9683e-05 prot_I2H3B0 [cytoplasm] → H+ [endoplasmic reticulum membrane] + S-adenosyl-L-homocysteine [endoplasmic reticulum membrane] + phosphatidylcholine (1-18:1, 2-16:1) [endoplasmic reticulum membrane]. phosphatidyl-N,N-dimethylethanolamine methyltransferase (1-18:1, 2-16:1), ER membrane (No1), encoded by OPI3 [I2H3B0_TETBL].
- 3.9683e-05 prot_I2H3B0 [cytoplasm] + pmet_r_2491 [endoplasmic reticulum membrane] → H+ [endoplasmic reticulum membrane] + S-adenosyl-L-homocysteine [endoplasmic reticulum membrane] + phosphatidyl-N-methylethanolamine (1-18:1, 2-16:1) [endoplasmic reticulum membrane]. PE methyltransferase (1-18:1, 2-16:1), ER membrane (No2), encoded by OPI3 [I2H3B0_TETBL].
- diglyceride (1-18:1, 2-16:1) + CDP-choline → H+ + CMP + phosphatidylcholine (1-18:1, 2-16:1) in the endoplasmic reticulum membrane. cholinephosphotransferase (1-18:1, 2-16:1), ER membrane (EC 2.7.8.1, 2.7.8.2), encoded by EPT1 [YHR123W] or CPT1 [I2H2E6_TETBL].
- H+ [endoplasmic reticulum membrane] + phosphatidate (1-18:1, 2-16:1) [endoplasmic reticulum membrane] + CTP [endoplasmic reticulum membrane] + 3.1141e-05 prot_I2H774 [cytoplasm] → diphosphate [endoplasmic reticulum membrane] + CDP-diacylglycerol (1-18:1, 2-16:1) [endoplasmic reticulum membrane]. CDP-diacylglycerol synthase (1-18:1, 2-16:1), ER membrane (No1), encoded by CDS1 [I2H774_TETBL].
- CDP-diacylglycerol (1-18:1, 2-16:1) [endoplasmic reticulum membrane] + L-serine [endoplasmic reticulum membrane] + 0.00017921 prot_I2H1N0 [cytoplasm] → H+ [endoplasmic reticulum membrane] + CMP [endoplasmic reticulum membrane] + phosphatidyl-L-serine (1-18:1, 2-16:1) [endoplasmic reticulum membrane]. PS synthase (1-18:1, 2-16:1), ER membrane (No1), encoded by CHO1 [I2H1N0_TETBL].
- diphosphate [endoplasmic reticulum membrane] + CDP-diacylglycerol (1-18:1, 2-16:1) [endoplasmic reticulum membrane] + 3.1141e-05 prot_I2H774 [cytoplasm] → H+ [endoplasmic reticulum membrane] + phosphatidate (1-18:1, 2-16:1) [endoplasmic reticulum membrane] + CTP [endoplasmic reticulum membrane]. CDP-diacylglycerol synthase (1-18:1, 2-16:1), ER membrane (reversible) (No1), encoded by CDS1 [I2H774_TETBL].
- diglyceride (1-16:0, 2-18:1) + CTP → H+ + phosphatidate (1-16:0, 2-18:1) + CDP in the endoplasmic reticulum membrane. DAG kinase (1-16:0, 2-18:1), ER membrane (EC 2.7.1.174), encoded by DGK1 [I2GYC2_TETBL].
- H2O + phosphatidate (1-16:0, 2-18:1) → phosphate + diglyceride (1-16:0, 2-18:1) in the endoplasmic reticulum membrane. PA phosphatase (1-16:0, 2-18:1), ER membrane (EC 3.1.3.4), encoded by PAH1 [I2GZJ2_TETBL].
- diglyceride (1-16:0, 2-18:1) + CDP-ethanolamine → H+ + CMP + phosphatidylethanolamine (1-16:0, 2-18:1) in the endoplasmic reticulum membrane. ethanolaminephosphotransferase (1-16:0, 2-18:1), ER membrane (EC 2.7.8.1, 2.7.8.2), encoded by EPT1 [YHR123W].
- S-adenosyl-L-methionine + phosphatidylethanolamine (1-16:0, 2-18:1) → pmet_r_2492 in the endoplasmic reticulum membrane. PE methyltransferase (1-16:0, 2-18:1), ER membrane (arm), encoded by CHO2 [I2H099_TETBL] or OPI3 [I2H3B0_TETBL].
- 3.9683e-05 prot_I2H099 [cytoplasm] + pmet_r_2492 [endoplasmic reticulum membrane] → H+ [endoplasmic reticulum membrane] + S-adenosyl-L-homocysteine [endoplasmic reticulum membrane] + phosphatidyl-N-methylethanolamine (1-16:0, 2-18:1) [endoplasmic reticulum membrane]. PE methyltransferase (1-16:0, 2-18:1), ER membrane (No1), encoded by CHO2 [I2H099_TETBL].
- S-adenosyl-L-methionine [endoplasmic reticulum membrane] + phosphatidyl-N-methylethanolamine (1-16:0, 2-18:1) [endoplasmic reticulum membrane] + 3.9683e-05 prot_I2H3B0 [cytoplasm] → H+ [endoplasmic reticulum membrane] + S-adenosyl-L-homocysteine [endoplasmic reticulum membrane] + phosphatidyl-N,N-dimethylethanolamine (1-16:0, 2-18:1) [endoplasmic reticulum membrane]. phosphatidyl-N-methylethanolamine methyltransferase (1-16:0, 2-18:1), ER membrane (No1), encoded by OPI3 [I2H3B0_TETBL].
- S-adenosyl-L-methionine [endoplasmic reticulum membrane] + phosphatidyl-N,N-dimethylethanolamine (1-16:0, 2-18:1) [endoplasmic reticulum membrane] + 3.9683e-05 prot_I2H3B0 [cytoplasm] → H+ [endoplasmic reticulum membrane] + S-adenosyl-L-homocysteine [endoplasmic reticulum membrane] + phosphatidylcholine (1-16:0, 2-18:1) [endoplasmic reticulum membrane]. phosphatidyl-N,N-dimethylethanolamine methyltransferase (1-16:0, 2-18:1), ER membrane (No1), encoded by OPI3 [I2H3B0_TETBL].
- 3.9683e-05 prot_I2H3B0 [cytoplasm] + pmet_r_2492 [endoplasmic reticulum membrane] → H+ [endoplasmic reticulum membrane] + S-adenosyl-L-homocysteine [endoplasmic reticulum membrane] + phosphatidyl-N-methylethanolamine (1-16:0, 2-18:1) [endoplasmic reticulum membrane]. PE methyltransferase (1-16:0, 2-18:1), ER membrane (No2), encoded by OPI3 [I2H3B0_TETBL].
- diglyceride (1-16:0, 2-18:1) + CDP-choline → H+ + CMP + phosphatidylcholine (1-16:0, 2-18:1) in the endoplasmic reticulum membrane. cholinephosphotransferase (1-16:0, 2-18:1), ER membrane (EC 2.7.8.1, 2.7.8.2), encoded by EPT1 [YHR123W] or CPT1 [I2H2E6_TETBL].
- H+ [endoplasmic reticulum membrane] + phosphatidate (1-16:0, 2-18:1) [endoplasmic reticulum membrane] + CTP [endoplasmic reticulum membrane] + 3.1141e-05 prot_I2H774 [cytoplasm] → diphosphate [endoplasmic reticulum membrane] + CDP-diacylglycerol (1-16:0, 2-18:1) [endoplasmic reticulum membrane]. CDP-diacylglycerol synthase (1-16:0, 2-18:1), ER membrane (No1), encoded by CDS1 [I2H774_TETBL].
- CDP-diacylglycerol (1-16:0, 2-18:1) [endoplasmic reticulum membrane] + L-serine [endoplasmic reticulum membrane] + 0.00017921 prot_I2H1N0 [cytoplasm] → H+ [endoplasmic reticulum membrane] + CMP [endoplasmic reticulum membrane] + phosphatidyl-L-serine (1-16:0, 2-18:1) [endoplasmic reticulum membrane]. PS synthase (1-16:0, 2-18:1), ER membrane (No1), encoded by CHO1 [I2H1N0_TETBL].
- diphosphate [endoplasmic reticulum membrane] + CDP-diacylglycerol (1-16:0, 2-18:1) [endoplasmic reticulum membrane] + 3.1141e-05 prot_I2H774 [cytoplasm] → H+ [endoplasmic reticulum membrane] + phosphatidate (1-16:0, 2-18:1) [endoplasmic reticulum membrane] + CTP [endoplasmic reticulum membrane]. CDP-diacylglycerol synthase (1-16:0, 2-18:1), ER membrane (reversible) (No1), encoded by CDS1 [I2H774_TETBL].
- diglyceride (1-16:1, 2-18:1) + CTP → H+ + phosphatidate (1-16:1, 2-18:1) + CDP in the endoplasmic reticulum membrane. DAG kinase (1-16:1, 2-18:1), ER membrane (EC 2.7.1.174), encoded by DGK1 [I2GYC2_TETBL].
- H2O + phosphatidate (1-16:1, 2-18:1) → phosphate + diglyceride (1-16:1, 2-18:1) in the endoplasmic reticulum membrane. PA phosphatase (1-16:1, 2-18:1), ER membrane (EC 3.1.3.4), encoded by PAH1 [I2GZJ2_TETBL].
- diglyceride (1-16:1, 2-18:1) + CDP-ethanolamine → H+ + CMP + phosphatidylethanolamine (1-16:1, 2-18:1) in the endoplasmic reticulum membrane. ethanolaminephosphotransferase (1-16:1, 2-18:1), ER membrane (EC 2.7.8.1, 2.7.8.2), encoded by EPT1 [YHR123W].
- S-adenosyl-L-methionine + phosphatidylethanolamine (1-16:1, 2-18:1) → pmet_r_2493 in the endoplasmic reticulum membrane. PE methyltransferase (1-16:1, 2-18:1), ER membrane (arm), encoded by CHO2 [I2H099_TETBL] or OPI3 [I2H3B0_TETBL].
- 3.9683e-05 prot_I2H099 [cytoplasm] + pmet_r_2493 [endoplasmic reticulum membrane] → H+ [endoplasmic reticulum membrane] + S-adenosyl-L-homocysteine [endoplasmic reticulum membrane] + phosphatidyl-N-methylethanolamine (1-16:1, 2-18:1) [endoplasmic reticulum membrane]. PE methyltransferase (1-16:1, 2-18:1), ER membrane (No1), encoded by CHO2 [I2H099_TETBL].
- S-adenosyl-L-methionine [endoplasmic reticulum membrane] + phosphatidyl-N-methylethanolamine (1-16:1, 2-18:1) [endoplasmic reticulum membrane] + 3.9683e-05 prot_I2H3B0 [cytoplasm] → H+ [endoplasmic reticulum membrane] + S-adenosyl-L-homocysteine [endoplasmic reticulum membrane] + phosphatidyl-N,N-dimethylethanolamine (1-16:1, 2-18:1) [endoplasmic reticulum membrane]. phosphatidyl-N-methylethanolamine methyltransferase (1-16:1, 2-18:1), ER membrane (No1), encoded by OPI3 [I2H3B0_TETBL].
- S-adenosyl-L-methionine [endoplasmic reticulum membrane] + phosphatidyl-N,N-dimethylethanolamine (1-16:1, 2-18:1) [endoplasmic reticulum membrane] + 3.9683e-05 prot_I2H3B0 [cytoplasm] → H+ [endoplasmic reticulum membrane] + S-adenosyl-L-homocysteine [endoplasmic reticulum membrane] + phosphatidylcholine (1-16:1, 2-18:1) [endoplasmic reticulum membrane]. phosphatidyl-N,N-dimethylethanolamine methyltransferase (1-16:1, 2-18:1), ER membrane (No1), encoded by OPI3 [I2H3B0_TETBL].
- 3.9683e-05 prot_I2H3B0 [cytoplasm] + pmet_r_2493 [endoplasmic reticulum membrane] → H+ [endoplasmic reticulum membrane] + S-adenosyl-L-homocysteine [endoplasmic reticulum membrane] + phosphatidyl-N-methylethanolamine (1-16:1, 2-18:1) [endoplasmic reticulum membrane]. PE methyltransferase (1-16:1, 2-18:1), ER membrane (No2), encoded by OPI3 [I2H3B0_TETBL].
- diglyceride (1-16:1, 2-18:1) + CDP-choline → H+ + CMP + phosphatidylcholine (1-16:1, 2-18:1) in the endoplasmic reticulum membrane. cholinephosphotransferase (1-16:1, 2-18:1), ER membrane (EC 2.7.8.1, 2.7.8.2), encoded by EPT1 [YHR123W] or CPT1 [I2H2E6_TETBL].
- H+ [endoplasmic reticulum membrane] + phosphatidate (1-16:1, 2-18:1) [endoplasmic reticulum membrane] + CTP [endoplasmic reticulum membrane] + 3.1141e-05 prot_I2H774 [cytoplasm] → diphosphate [endoplasmic reticulum membrane] + CDP-diacylglycerol (1-16:1, 2-18:1) [endoplasmic reticulum membrane]. CDP-diacylglycerol synthase (1-16:1, 2-18:1), ER membrane (No1), encoded by CDS1 [I2H774_TETBL].
- CDP-diacylglycerol (1-16:1, 2-18:1) [endoplasmic reticulum membrane] + L-serine [endoplasmic reticulum membrane] + 0.00017921 prot_I2H1N0 [cytoplasm] → H+ [endoplasmic reticulum membrane] + CMP [endoplasmic reticulum membrane] + phosphatidyl-L-serine (1-16:1, 2-18:1) [endoplasmic reticulum membrane]. PS synthase (1-16:1, 2-18:1), ER membrane (No1), encoded by CHO1 [I2H1N0_TETBL].
- diphosphate [endoplasmic reticulum membrane] + CDP-diacylglycerol (1-16:1, 2-18:1) [endoplasmic reticulum membrane] + 3.1141e-05 prot_I2H774 [cytoplasm] → H+ [endoplasmic reticulum membrane] + phosphatidate (1-16:1, 2-18:1) [endoplasmic reticulum membrane] + CTP [endoplasmic reticulum membrane]. CDP-diacylglycerol synthase (1-16:1, 2-18:1), ER membrane (reversible) (No1), encoded by CDS1 [I2H774_TETBL].
- diglyceride (1-18:0, 2-18:1) + CTP → H+ + phosphatidate (1-18:0, 2-18:1) + CDP in the endoplasmic reticulum membrane. DAG kinase (1-18:0, 2-18:1), ER membrane (EC 2.7.1.174), encoded by DGK1 [I2GYC2_TETBL].
- H2O + phosphatidate (1-18:0, 2-18:1) → phosphate + diglyceride (1-18:0, 2-18:1) in the endoplasmic reticulum membrane. PA phosphatase (1-18:0, 2-18:1), ER membrane (EC 3.1.3.4), encoded by PAH1 [I2GZJ2_TETBL].
- diglyceride (1-18:0, 2-18:1) + CDP-ethanolamine → H+ + CMP + phosphatidylethanolamine (1-18:0, 2-18:1) in the endoplasmic reticulum membrane. ethanolaminephosphotransferase (1-18:0, 2-18:1), ER membrane (EC 2.7.8.1, 2.7.8.2), encoded by EPT1 [YHR123W].
- S-adenosyl-L-methionine + phosphatidylethanolamine (1-18:0, 2-18:1) → pmet_r_2494 in the endoplasmic reticulum membrane. PE methyltransferase (1-18:0, 2-18:1), ER membrane (arm), encoded by CHO2 [I2H099_TETBL] or OPI3 [I2H3B0_TETBL].
- 3.9683e-05 prot_I2H099 [cytoplasm] + pmet_r_2494 [endoplasmic reticulum membrane] → H+ [endoplasmic reticulum membrane] + S-adenosyl-L-homocysteine [endoplasmic reticulum membrane] + phosphatidyl-N-methylethanolamine (1-18:0, 2-18:1) [endoplasmic reticulum membrane]. PE methyltransferase (1-18:0, 2-18:1), ER membrane (No1), encoded by CHO2 [I2H099_TETBL].
- S-adenosyl-L-methionine [endoplasmic reticulum membrane] + phosphatidyl-N-methylethanolamine (1-18:0, 2-18:1) [endoplasmic reticulum membrane] + 3.9683e-05 prot_I2H3B0 [cytoplasm] → H+ [endoplasmic reticulum membrane] + S-adenosyl-L-homocysteine [endoplasmic reticulum membrane] + phosphatidyl-N,N-dimethylethanolamine (1-18:0, 2-18:1) [endoplasmic reticulum membrane]. phosphatidyl-N-methylethanolamine methyltransferase (1-18:0, 2-18:1), ER membrane (No1), encoded by OPI3 [I2H3B0_TETBL].
- S-adenosyl-L-methionine [endoplasmic reticulum membrane] + phosphatidyl-N,N-dimethylethanolamine (1-18:0, 2-18:1) [endoplasmic reticulum membrane] + 3.9683e-05 prot_I2H3B0 [cytoplasm] → H+ [endoplasmic reticulum membrane] + S-adenosyl-L-homocysteine [endoplasmic reticulum membrane] + phosphatidylcholine (1-18:0, 2-18:1) [endoplasmic reticulum membrane]. phosphatidyl-N,N-dimethylethanolamine methyltransferase (1-18:0, 2-18:1), ER membrane (No1), encoded by OPI3 [I2H3B0_TETBL].
- 3.9683e-05 prot_I2H3B0 [cytoplasm] + pmet_r_2494 [endoplasmic reticulum membrane] → H+ [endoplasmic reticulum membrane] + S-adenosyl-L-homocysteine [endoplasmic reticulum membrane] + phosphatidyl-N-methylethanolamine (1-18:0, 2-18:1) [endoplasmic reticulum membrane]. PE methyltransferase (1-18:0, 2-18:1), ER membrane (No2), encoded by OPI3 [I2H3B0_TETBL].
- diglyceride (1-18:0, 2-18:1) + CDP-choline → H+ + CMP + phosphatidylcholine (1-18:0, 2-18:1) in the endoplasmic reticulum membrane. cholinephosphotransferase (1-18:0, 2-18:1), ER membrane (EC 2.7.8.1, 2.7.8.2), encoded by EPT1 [YHR123W] or CPT1 [I2H2E6_TETBL].
- H+ [endoplasmic reticulum membrane] + phosphatidate (1-18:0, 2-18:1) [endoplasmic reticulum membrane] + CTP [endoplasmic reticulum membrane] + 3.1141e-05 prot_I2H774 [cytoplasm] → diphosphate [endoplasmic reticulum membrane] + CDP-diacylglycerol (1-18:0, 2-18:1) [endoplasmic reticulum membrane]. CDP-diacylglycerol synthase (1-18:0, 2-18:1), ER membrane (No1), encoded by CDS1 [I2H774_TETBL].
- CDP-diacylglycerol (1-18:0, 2-18:1) [endoplasmic reticulum membrane] + L-serine [endoplasmic reticulum membrane] + 0.00017921 prot_I2H1N0 [cytoplasm] → H+ [endoplasmic reticulum membrane] + CMP [endoplasmic reticulum membrane] + phosphatidyl-L-serine (1-18:0, 2-18:1) [endoplasmic reticulum membrane]. PS synthase (1-18:0, 2-18:1), ER membrane (No1), encoded by CHO1 [I2H1N0_TETBL].
- diphosphate [endoplasmic reticulum membrane] + CDP-diacylglycerol (1-18:0, 2-18:1) [endoplasmic reticulum membrane] + 3.1141e-05 prot_I2H774 [cytoplasm] → H+ [endoplasmic reticulum membrane] + phosphatidate (1-18:0, 2-18:1) [endoplasmic reticulum membrane] + CTP [endoplasmic reticulum membrane]. CDP-diacylglycerol synthase (1-18:0, 2-18:1), ER membrane (reversible) (No1), encoded by CDS1 [I2H774_TETBL].
- diglyceride (1-18:1, 2-18:1) + CTP → H+ + phosphatidate (1-18:1, 2-18:1) + CDP in the endoplasmic reticulum membrane. DAG kinase (1-18:1, 2-18:1), ER membrane (EC 2.7.1.174), encoded by DGK1 [I2GYC2_TETBL].
- H2O + phosphatidate (1-18:1, 2-18:1) → phosphate + diglyceride (1-18:1, 2-18:1) in the endoplasmic reticulum membrane. PA phosphatase (1-18:1, 2-18:1), ER membrane (EC 3.1.3.4), encoded by PAH1 [I2GZJ2_TETBL].
- diglyceride (1-18:1, 2-18:1) + CDP-ethanolamine → H+ + CMP + phosphatidylethanolamine (1-18:1, 2-18:1) in the endoplasmic reticulum membrane. ethanolaminephosphotransferase (1-18:1, 2-18:1), ER membrane (EC 2.7.8.1, 2.7.8.2), encoded by EPT1 [YHR123W].
- S-adenosyl-L-methionine + phosphatidylethanolamine (1-18:1, 2-18:1) → pmet_r_2495 in the endoplasmic reticulum membrane. PE methyltransferase (1-18:1, 2-18:1), ER membrane (arm), encoded by CHO2 [I2H099_TETBL] or OPI3 [I2H3B0_TETBL].
- 3.9683e-05 prot_I2H099 [cytoplasm] + pmet_r_2495 [endoplasmic reticulum membrane] → H+ [endoplasmic reticulum membrane] + S-adenosyl-L-homocysteine [endoplasmic reticulum membrane] + phosphatidyl-N-methylethanolamine (1-18:1, 2-18:1) [endoplasmic reticulum membrane]. PE methyltransferase (1-18:1, 2-18:1), ER membrane (No1), encoded by CHO2 [I2H099_TETBL].
- S-adenosyl-L-methionine [endoplasmic reticulum membrane] + phosphatidyl-N-methylethanolamine (1-18:1, 2-18:1) [endoplasmic reticulum membrane] + 3.9683e-05 prot_I2H3B0 [cytoplasm] → H+ [endoplasmic reticulum membrane] + S-adenosyl-L-homocysteine [endoplasmic reticulum membrane] + phosphatidyl-N,N-dimethylethanolamine (1-18:1, 2-18:1) [endoplasmic reticulum membrane]. phosphatidyl-N-methylethanolamine methyltransferase (1-18:1, 2-18:1), ER membrane (No1), encoded by OPI3 [I2H3B0_TETBL].
- S-adenosyl-L-methionine [endoplasmic reticulum membrane] + phosphatidyl-N,N-dimethylethanolamine (1-18:1, 2-18:1) [endoplasmic reticulum membrane] + 3.9683e-05 prot_I2H3B0 [cytoplasm] → H+ [endoplasmic reticulum membrane] + S-adenosyl-L-homocysteine [endoplasmic reticulum membrane] + phosphatidylcholine (1-18:1, 2-18:1) [endoplasmic reticulum membrane]. phosphatidyl-N,N-dimethylethanolamine methyltransferase (1-18:1, 2-18:1), ER membrane (No1), encoded by OPI3 [I2H3B0_TETBL].
- 3.9683e-05 prot_I2H3B0 [cytoplasm] + pmet_r_2495 [endoplasmic reticulum membrane] → H+ [endoplasmic reticulum membrane] + S-adenosyl-L-homocysteine [endoplasmic reticulum membrane] + phosphatidyl-N-methylethanolamine (1-18:1, 2-18:1) [endoplasmic reticulum membrane]. PE methyltransferase (1-18:1, 2-18:1), ER membrane (No2), encoded by OPI3 [I2H3B0_TETBL].
- diglyceride (1-18:1, 2-18:1) + CDP-choline → H+ + CMP + phosphatidylcholine (1-18:1, 2-18:1) in the endoplasmic reticulum membrane. cholinephosphotransferase (1-18:1, 2-18:1), ER membrane (EC 2.7.8.1, 2.7.8.2), encoded by EPT1 [YHR123W] or CPT1 [I2H2E6_TETBL].
- H+ [endoplasmic reticulum membrane] + phosphatidate (1-18:1, 2-18:1) [endoplasmic reticulum membrane] + CTP [endoplasmic reticulum membrane] + 3.1141e-05 prot_I2H774 [cytoplasm] → diphosphate [endoplasmic reticulum membrane] + CDP-diacylglycerol (1-18:1, 2-18:1) [endoplasmic reticulum membrane]. CDP-diacylglycerol synthase (1-18:1, 2-18:1), ER membrane (No1), encoded by CDS1 [I2H774_TETBL].
- CDP-diacylglycerol (1-18:1, 2-18:1) [endoplasmic reticulum membrane] + L-serine [endoplasmic reticulum membrane] + 0.00017921 prot_I2H1N0 [cytoplasm] → H+ [endoplasmic reticulum membrane] + CMP [endoplasmic reticulum membrane] + phosphatidyl-L-serine (1-18:1, 2-18:1) [endoplasmic reticulum membrane]. PS synthase (1-18:1, 2-18:1), ER membrane (No1), encoded by CHO1 [I2H1N0_TETBL].
- diphosphate [endoplasmic reticulum membrane] + CDP-diacylglycerol (1-18:1, 2-18:1) [endoplasmic reticulum membrane] + 3.1141e-05 prot_I2H774 [cytoplasm] → H+ [endoplasmic reticulum membrane] + phosphatidate (1-18:1, 2-18:1) [endoplasmic reticulum membrane] + CTP [endoplasmic reticulum membrane]. CDP-diacylglycerol synthase (1-18:1, 2-18:1), ER membrane (reversible) (No1), encoded by CDS1 [I2H774_TETBL].
- diglyceride (1-16:1, 2-16:1) + CDP-ethanolamine → H+ + CMP + phosphatidylethanolamine (1-16:1, 2-16:1) in the endoplasmic reticulum membrane. ethanolaminephosphotransferase (1-16:1, 2-16:1), ER membrane (EC 2.7.8.1, 2.7.8.2), encoded by EPT1 [YHR123W].
- S-adenosyl-L-methionine + phosphatidylethanolamine (1-16:1, 2-16:1) → pmet_r_2489 in the endoplasmic reticulum membrane. PE methyltransferase (1-16:1, 2-16:1), ER membrane (arm), encoded by CHO2 [I2H099_TETBL] or OPI3 [I2H3B0_TETBL].
- 3.9683e-05 prot_I2H099 [cytoplasm] + pmet_r_2489 [endoplasmic reticulum membrane] → H+ [endoplasmic reticulum membrane] + S-adenosyl-L-homocysteine [endoplasmic reticulum membrane] + phosphatidyl-N-methylethanolamine (1-16:1, 2-16:1) [endoplasmic reticulum membrane]. PE methyltransferase (1-16:1, 2-16:1), ER membrane (No1), encoded by CHO2 [I2H099_TETBL].
- S-adenosyl-L-methionine [endoplasmic reticulum membrane] + phosphatidyl-N-methylethanolamine (1-16:1, 2-16:1) [endoplasmic reticulum membrane] + 3.9683e-05 prot_I2H3B0 [cytoplasm] → H+ [endoplasmic reticulum membrane] + S-adenosyl-L-homocysteine [endoplasmic reticulum membrane] + phosphatidyl-N,N-dimethylethanolamine (1-16:1, 2-16:1) [endoplasmic reticulum membrane]. phosphatidyl-N-methylethanolamine methyltransferase (1-16:1, 2-16:1), ER membrane (No1), encoded by OPI3 [I2H3B0_TETBL].
- S-adenosyl-L-methionine [endoplasmic reticulum membrane] + phosphatidyl-N,N-dimethylethanolamine (1-16:1, 2-16:1) [endoplasmic reticulum membrane] + 3.9683e-05 prot_I2H3B0 [cytoplasm] → H+ [endoplasmic reticulum membrane] + S-adenosyl-L-homocysteine [endoplasmic reticulum membrane] + phosphatidylcholine (1-16:1, 2-16:1) [endoplasmic reticulum membrane]. phosphatidyl-N,N-dimethylethanolamine methyltransferase (1-16:1, 2-16:1), ER membrane (No1), encoded by OPI3 [I2H3B0_TETBL].
- 3.9683e-05 prot_I2H3B0 [cytoplasm] + pmet_r_2489 [endoplasmic reticulum membrane] → H+ [endoplasmic reticulum membrane] + S-adenosyl-L-homocysteine [endoplasmic reticulum membrane] + phosphatidyl-N-methylethanolamine (1-16:1, 2-16:1) [endoplasmic reticulum membrane]. PE methyltransferase (1-16:1, 2-16:1), ER membrane (No2), encoded by OPI3 [I2H3B0_TETBL].
- diglyceride (1-16:1, 2-16:1) + CDP-choline → H+ + CMP + phosphatidylcholine (1-16:1, 2-16:1) in the endoplasmic reticulum membrane. cholinephosphotransferase (1-16:1, 2-16:1), ER membrane (EC 2.7.8.1, 2.7.8.2), encoded by EPT1 [YHR123W] or CPT1 [I2H2E6_TETBL].
- oleoyl-CoA + 1-acyl-sn-glycerol 3-phosphate (16:1) → pmet_r_2335 in the endoplasmic reticulum membrane. 1-acyl-sn-glycerol-3-phosphate acyltransferase (1-16:1, 2-18:1), ER membrane (arm), encoded by SLC1 [I2GWV3_TETBL] or ALE1 [I2GX99_TETBL].
- 0.0037037 prot_I2GWV3 [cytoplasm] + pmet_r_2335 [endoplasmic reticulum membrane] → CoA [endoplasmic reticulum membrane] + phosphatidate (1-16:1, 2-18:1) [endoplasmic reticulum membrane]. 1-acyl-sn-glycerol-3-phosphate acyltransferase (1-16:1, 2-18:1), ER membrane (No1), encoded by SLC1 [I2GWV3_TETBL].
- 0.0037037 prot_I2GX99 [cytoplasm] + pmet_r_2335 [endoplasmic reticulum membrane] → CoA [endoplasmic reticulum membrane] + phosphatidate (1-16:1, 2-18:1) [endoplasmic reticulum membrane]. 1-acyl-sn-glycerol-3-phosphate acyltransferase (1-16:1, 2-18:1), ER membrane (No2), encoded by ALE1 [I2GX99_TETBL].
- oleoyl-CoA + glycerol 3-phosphate → CoA + 1-acyl-sn-glycerol 3-phosphate (18:1) in the endoplasmic reticulum membrane. glycerol-3-phosphate acyltransferase (18:1), ER membrane (EC 2.3.1.15, 2.3.1.42), encoded by GPT2 [YKR067W].
- palmitoleoyl-CoA(4-) + 1-acyl-sn-glycerol 3-phosphate (18:1) → CoA + phosphatidate (1-18:1, 2-16:1) in the endoplasmic reticulum membrane. 1-acyl-sn-glycerol-3-phosphate acyltransferase (1-18:1, 2-16:1), ER membrane (EC 2.3.1.23, 2.3.1.51), encoded by ALE1 [I2GX99_TETBL].
- oleoyl-CoA + 1-acyl-sn-glycerol 3-phosphate (18:1) → pmet_r_2339 in the endoplasmic reticulum membrane. 1-acyl-sn-glycerol-3-phosphate acyltransferase (1-18:1, 2-18:1), ER membrane (arm), encoded by SLC1 [I2GWV3_TETBL] or ALE1 [I2GX99_TETBL].
- 0.0037037 prot_I2GWV3 [cytoplasm] + pmet_r_2339 [endoplasmic reticulum membrane] → CoA [endoplasmic reticulum membrane] + phosphatidate (1-18:1, 2-18:1) [endoplasmic reticulum membrane]. 1-acyl-sn-glycerol-3-phosphate acyltransferase (1-18:1, 2-18:1), ER membrane (No1), encoded by SLC1 [I2GWV3_TETBL].
- 0.0037037 prot_I2GX99 [cytoplasm] + pmet_r_2339 [endoplasmic reticulum membrane] → CoA [endoplasmic reticulum membrane] + phosphatidate (1-18:1, 2-18:1) [endoplasmic reticulum membrane]. 1-acyl-sn-glycerol-3-phosphate acyltransferase (1-18:1, 2-18:1), ER membrane (No2), encoded by ALE1 [I2GX99_TETBL].
- palmitoleoyl-CoA(4-) + dihydroxyacetone phosphate → CoA + acylglycerone phosphate (16:1) in the endoplasmic reticulum membrane. dihydroxyacetone phosphate acyltransferase (16:1), ER membrane (EC 2.3.1.15, 2.3.1.42), encoded by SCT1 [I2H9N7_TETBL] or GPT2 [YKR067W].
- oleoyl-CoA + dihydroxyacetone phosphate → CoA + acylglycerone phosphate (18:1) in the endoplasmic reticulum membrane. dihydroxyacetone phosphate acyltransferase (18:1), ER membrane (EC 2.3.1.15, 2.3.1.42), encoded by GPT2 [YKR067W].
- glycerol 3-phosphate + palmitoyl-CoA → CoA + 1-acyl-sn-glycerol 3-phosphate (16:0) in the lipid particle. glycerol-3-phosphate acyltransferase (16:0), lipid particle (EC 2.3.1.15, 2.3.1.42), encoded by GPT2 [YKR067W].
- oleoyl-CoA + 1-acyl-sn-glycerol 3-phosphate (16:0) → pmet_r_2340 in the lipid particle. 1-acyl-sn-glycerol-3-phosphate acyltransferase (1-16:0, 2-18:1), lipid particle (arm), encoded by SLC1 [I2GWV3_TETBL] or TGL4 [I2H8W8_TETBL] or TGL5 [YOR081C].
- 0.0037037 prot_I2GWV3 [cytoplasm] + pmet_r_2340 [lipid particle] → CoA [lipid particle] + phosphatidate (1-16:0, 2-18:1) [lipid particle]. 1-acyl-sn-glycerol-3-phosphate acyltransferase (1-16:0, 2-18:1), lipid particle (No1), encoded by SLC1 [I2GWV3_TETBL].
- pmet_r_2340 [lipid particle] + 0.0037037 prot_I2H8W8 [cytoplasm] → CoA [lipid particle] + phosphatidate (1-16:0, 2-18:1) [lipid particle]. 1-acyl-sn-glycerol-3-phosphate acyltransferase (1-16:0, 2-18:1), lipid particle (No2), encoded by TGL4 [I2H8W8_TETBL].
- glycerol 3-phosphate + palmitoleoyl-CoA(4-) → CoA + 1-acyl-sn-glycerol 3-phosphate (16:1) in the lipid particle. glycerol-3-phosphate acyltransferase (16:1), lipid particle (EC 2.3.1.15, 2.3.1.42), encoded by GPT2 [YKR067W].
- oleoyl-CoA + 1-acyl-sn-glycerol 3-phosphate (16:1) → pmet_r_2341 in the lipid particle. 1-acyl-sn-glycerol-3-phosphate acyltransferase (1-16:1, 2-18:1), lipid particle (arm), encoded by SLC1 [I2GWV3_TETBL] or TGL4 [I2H8W8_TETBL] or TGL5 [YOR081C].
- 0.0037037 prot_I2GWV3 [cytoplasm] + pmet_r_2341 [lipid particle] → CoA [lipid particle] + phosphatidate (1-16:1, 2-18:1) [lipid particle]. 1-acyl-sn-glycerol-3-phosphate acyltransferase (1-16:1, 2-18:1), lipid particle (No1), encoded by SLC1 [I2GWV3_TETBL].
- 0.0037037 prot_I2H8W8 [cytoplasm] + pmet_r_2341 [lipid particle] → CoA [lipid particle] + phosphatidate (1-16:1, 2-18:1) [lipid particle]. 1-acyl-sn-glycerol-3-phosphate acyltransferase (1-16:1, 2-18:1), lipid particle (No2), encoded by TGL4 [I2H8W8_TETBL].
- glycerol 3-phosphate + stearoyl-CoA → CoA + 1-acyl-sn-glycerol 3-phosphate (18:0) in the lipid particle. glycerol-3-phosphate acyltransferase (18:0), lipid particle (EC 2.3.1.15, 2.3.1.42), encoded by GPT2 [YKR067W].
- oleoyl-CoA + 1-acyl-sn-glycerol 3-phosphate (18:0) → pmet_r_2342 in the lipid particle. 1-acyl-sn-glycerol-3-phosphate acyltransferase (1-18:0, 2-18:1), lipid particle (arm), encoded by SLC1 [I2GWV3_TETBL] or TGL4 [I2H8W8_TETBL] or TGL5 [YOR081C].